XMP biosynthesis via salvage pathway in Enteroscipio rubneri

Class: Purine metabolism. Proteins placed by automatic annotation (unreviewed entries).

Sub-pathway: XMP from xanthine
Step 1 of 1: xanthine phosphoribosyltransferase (EC 2.4.2.22). Genes: xpt (C2L71_07545, A0A2K2UAV5)
  XMP + diphosphate = xanthine + 5-phospho-alpha-D-ribose 1-diphosphate [RHEA:10800]
